A KEGG organism pathway
Organism: Thermus thermophilus HB27 (Prokaryotes > Bacteria > Deinococcota > Thermus)
Derived from the reference map by orthology, which does not show that the pathway is active here.

## Interactions and regulation (reference wiring, genes placed by orthology)
* TT_C0987 [liaR] induces expression of TT_C0987 [liaR].

## Genes
* TT_P0024: alkaline phosphatase [K01077; EC 3.1.3.1]
* TT_C1726: phosphate-binding protein [K02040]
* TT_C1228: two-component system histidine kinase [K07649; EC 2.7.13.3]
* dnaA (TT_C1608): chromosomal replication initiator protein dnaA [K02313]
* TT_C0144: NADP-dependent malic enzyme [K00027; EC 1.1.1.38]
* TT_C1559: ABC transporter ATP-binding protein [K09697; EC 7.2.2.4]
* TT_C1558: sodium export permease protein [K09696]
* TT_C0582: omega-(3) fatty acid desaturase [K10255; EC 1.14.19.23, 1.14.19.45]
* TT_C0987: transcriptional regulatory protein [K11618]
* TT_C1949: nitrogen regulatory protein p-II [K04751]
* TT_C0965: glutamine synthetase [K01915; EC 6.3.1.2]
* TT_C0191: acetyl-CoA acetyltransferase [K00626; EC 2.3.1.9]
* pilA (TT_C0858): pilA [K02650]
* TT_C0414: mannitol-binding protein [K11688]
* TT_C1790: C4-dicarboxylate-binding protein [K11688]
* TT_P0031: ABC transporter, periplasmic substrate-binding protein, putative [K11688]
* TT_C0415: tripartite transporter, small subunit [K11689]
* TT_C1792: tripartite transporter, small subunit [K11689]
* TT_P0032: probable transporter [K11689]
* TT_C0416: tripartite transporter, large subunit [K11690]
* TT_C1791: tripartite transporter, large subunit [K11690]
* TT_P0033: probable C4-dicarboxylate transporter [K11690]
* TT_C1072: transcription regulator, crp family [K10914]
* TT_C1202: transcriptional regulatory protein [K10914]
* TT_C0380: hypothetical protein [K12340]
* TT_C0645: hypothetical protein [K12340]
* TT_C0816: protein-tyrosine phosphatase [K25307; EC 3.1.3.48]
* TT_C0948: UDP-N-acetylglucosamine 2-epimerase [K01791; EC 5.1.3.14]

Name of this pathway: Two-component system - Thermus thermophilus HB27
KEGG pathway tth02020
Class: Environmental Information Processing > Signal transduction

Two-component signal transduction systems enable bacteria to sense, respond, and adapt to changes in their environment or in their intracellular state. Each two-component system consists of a sensor protein-histidine kinase (HK) and a response regulator (RR). In the prototypical two-component pathway, the sensor HK phosphorylates its own conserved His residue in response to a signal(s) in the environment. Subsequently, the phosphoryl group of HK is transferred onto a specific Asp residue on the RR. The activated RR can then effect changes in cellular physiology, often by regulating gene expression. Two-component pathways thus often enable cells to sense and respond to stimuli by inducing changes in transcription.
